Solute transport > carrier-mediated transport > APC superfamily > APC family > gamma-aminobutyric acid transporter (GABP)
Calamus simplicifolius, MapMan bin assignment (PLAZA 5.0)

Identifier: 24.2.3.5.3
Parent bin: Solute transport > carrier-mediated transport > APC superfamily > APC family

Genes assigned to this bin (10):
CALSI_Maker00047648, CALSI_Maker00030159, CALSI_Maker00027382, CALSI_Maker00048861, CALSI_Maker00050474, CALSI_Maker00038030, CALSI_Maker00020688, CALSI_Maker00027400, CALSI_Maker00020689, CALSI_Maker00001000
